One subsystem of EMBL GEMs Algoriphagus resistens NH1, a genome-scale metabolic model of Algoriphagus resistens NH1: 5 reactions and 7 genes.
The model file names no subsystems; reactions are grouped by the subsystem or pathway that their identifiers have in BiGG, VMH, KEGG or MetaCyc, so a group may be only a fragment of its pathway.

1. Glutamine synthetase, EC 6.3.1.2
   ATP + L-Glutamate + Ammonium → ADP + L-Glutamine + H+ + Phosphate  (cytosol)
   Genes: WP_057937257.1

2. Glutaminase, EC 6.3.5.5
   L-Glutamine + H2O → L-Glutamate + Ammonium  (cytosol)
   Genes: WP_057935780.1 or WP_057937503.1

3. Glutamate dehydrogenase  NAD, EC 1.4.1.4
   L-Glutamate + H2O + NAD+ → 2-Oxoglutarate + H+ + NADH + Ammonium  (cytosol)
   Genes: WP_057939627.1

4. Glutamate dehydrogenase (NADP), EC 1.4.1.4
   L-Glutamate + H2O + NADP+ ⇌ 2-Oxoglutarate + H+ + NADPH + Ammonium  (cytosol)
   Genes: WP_057937200.1 or WP_057939627.1

5. Glutamate synthase (NADPH), EC 1.4.1.13
   2-Oxoglutarate + L-Glutamine + H+ + NADPH → 2 L-Glutamate + NADP+  (cytosol)
   Genes: WP_057937105.1 and WP_057937106.1

Genes: WP_057937257.1, WP_057939627.1, WP_057937200.1, WP_057935780.1, WP_057937503.1, WP_057937105.1, WP_057937106.1

Subsystem: Glutamate metabolism